MapMan bin: Phytohormone action > signalling peptides > CRP (cysteine-rich-peptide) category > RALF/RALFL-peptide activity > RALF/RALFL-precursor polypeptide
Species: Sequoiadendron giganteum
Database: MapMan bin assignment (PLAZA 5.0)
Identifier: 11.10.2.4.1
Parent bin: Phytohormone action > signalling peptides > CRP (cysteine-rich-peptide) category > RALF/RALFL-peptide activity

Genes assigned to this bin (5):
SEGI_37000, SEGI_31511, SEGI_07192, SEGI_33666, SEGI_18175
